Pathway: Butanoate metabolism - Kolteria novifilia
KEGG pathway knv00650
Organism: Kolteria novifilia (Prokaryotes > Bacteria > Planctomycetota > Kolteria)
Projected from a reference pathway through KEGG orthologs, so not all of it need apply to this organism.
Only part of this genome's gene assignments is listed here.
Class: Metabolism > Carbohydrate metabolism

GABA (gamma-Aminobutyrate) shunt (module M00027, partly present)
(1) L-Glutamate => 4-Aminobutanoate. L-Glutamate <=> 4-Aminobutanoate + CO2 (R00261, EC 4.1.1.15). Catalysed by glutamate decarboxylase: gadB (Pan216_14350).
(2) 4-Aminobutanoate <=> Succinate semialdehyde. 4-Aminobutanoate + 2-Oxoglutarate <=> Succinate semialdehyde + L-Glutamate (R01648, EC 2.6.1.19). Catalysed by 4-aminobutyrate aminotransferase: davT (Pan216_34860), puuE (Pan216_44280).
(3) Succinate semialdehyde => Succinate. Reaction R00713 or R00714.

Further reactions
Succinate <=> Fumarate. Quinone + Succinate <=> Hydroquinone + Fumarate (R02164, EC 1.3.5.1). Catalysed by succinate dehydrogenase flavoprotein subunit: frdA (Pan216_40390); succinate dehydrogenase iron-sulfur subunit: frdB (Pan216_40380); succinate dehydrogenase cytochrome b subunit: Pan216_40400.
Pyruvate => (S)-2-Acetolactate. (S)-2-Acetolactate + CO2 <=> 2 Pyruvate (R00226, EC 2.2.1.6). Catalysed by acetolactate synthase I/III small subunit: ilvH (Pan216_36230).
(S)-2-Acetolactate => (R)-Acetoin. (S)-2-Acetolactate <=> (R)-Acetoin + CO2 (R02948, EC 4.1.1.5). Catalysed by acetolactate decarboxylase: alsD (Pan216_17760).
(R)-Acetoin <=> (R,R)-Butane-2,3-diol. (R,R)-Butane-2,3-diol + NAD+ <=> (R)-Acetoin + NADH + H+ (R02946, EC 1.1.1.4). Catalysed by (R,R)-butanediol dehydrogenase / meso-butanediol dehydrogenase / diacetyl reductase: tdh (Pan216_36420).
Diacetyl => (R)-Acetoin. (R)-Acetoin + NAD+ <=> Diacetyl + NADH + H+ (R02855, EC 1.1.1.303). Catalysed by (R,R)-butanediol dehydrogenase / meso-butanediol dehydrogenase / diacetyl reductase: tdh.
Pyruvate => Acetyl-CoA. 2 Reduced ferredoxin + Acetyl-CoA + CO2 + 2 H+ <=> 2 Oxidized ferredoxin + Pyruvate + CoA (R01196, EC 1.2.7.1, 1.2.7.11). Catalysed by 2-oxoglutarate/2-oxoacid ferredoxin oxidoreductase subunit alpha: korA (Pan216_03260); 2-oxoglutarate/2-oxoacid ferredoxin oxidoreductase subunit beta: korB (Pan216_03270); pyruvate-ferredoxin/flavodoxin oxidoreductase: nifJ (Pan216_05590).
Crotonoyl-CoA <=> (S)-3-Hydroxybutanoyl-CoA. (S)-3-Hydroxybutanoyl-CoA <=> Crotonoyl-CoA + H2O (R03026, EC 4.2.1.17). Catalysed by 3-hydroxyacyl-CoA dehydrogenase / enoyl-CoA hydratase / 3-hydroxybutyryl-CoA epimerase: fadJ (Pan216_35980); 3-hydroxyacyl-CoA dehydrogenase / enoyl-CoA hydratase / 3-hydroxybutyryl-CoA epimerase / enoyl-CoA isomerase: fadB (Pan216_41170).
(S)-3-Hydroxybutanoyl-CoA <=> Acetoacetyl-CoA. (S)-3-Hydroxybutanoyl-CoA + NAD+ <=> Acetoacetyl-CoA + NADH + H+ (R01975, EC 1.1.1.35). Catalysed by 3-hydroxyacyl-CoA dehydrogenase / enoyl-CoA hydratase / 3-hydroxybutyryl-CoA epimerase: fadJ; 3-hydroxyacyl-CoA dehydrogenase / enoyl-CoA hydratase / 3-hydroxybutyryl-CoA epimerase / enoyl-CoA isomerase: fadB.
(S)-3-Hydroxybutanoyl-CoA <=> (R)-3-Hydroxybutanoyl-CoA (R03276, EC 5.1.2.3). Catalysed by 3-hydroxyacyl-CoA dehydrogenase / enoyl-CoA hydratase / 3-hydroxybutyryl-CoA epimerase: fadJ; 3-hydroxyacyl-CoA dehydrogenase / enoyl-CoA hydratase / 3-hydroxybutyryl-CoA epimerase / enoyl-CoA isomerase: fadB.
meso-2,3-Butanediol <=> (S)-Acetoin. meso-2,3-Butanediol + NAD+ <=> (S)-Acetoin + NADH + H+ (R10504, EC 1.1.1.-). Catalysed by (R,R)-butanediol dehydrogenase / meso-butanediol dehydrogenase / diacetyl reductase: tdh.
